A KEGG organism pathway
Organism: Limosilactobacillus frumenti (Prokaryotes > Bacteria > Bacilli > Limosilactobacillus)
Genes are placed on KEGG's reference pathway by orthology. The organism may not use every step.

Reactions
* Carbamoyl phosphate => Carbamate. ATP + Carbamate <=> ADP + Carbamoyl phosphate (R01395, EC 2.7.2.2). Catalysed by carbamate kinase: arcC (LF145_02180).
* Ammonia => L-Glutamine. ATP + L-Glutamate + Ammonia <=> ADP + Orthophosphate + L-Glutamine (R00253, EC 6.3.1.2). Catalysed by glutamine synthetase: LF145_05455.

This pathway is Nitrogen metabolism - Limosilactobacillus frumenti.
KEGG pathway lfn00910
Class: Metabolism > Energy metabolism
